Lipoprotein biosynthesis (signal peptide cleavage) in Rhodobacter maris

Class: Protein modification. Proteins placed by automatic annotation (unreviewed entries).

Other members. Genes: lspA (SAMN05877831_101780, A0A285RMZ5)
